Organism: Sus scrofa

Ligands in cell-cell communication lists:
- ECM1: listed by ConnectomeDB2025; inferred from the human pair; PMID 29059156
- FLRT2: listed by ConnectomeDB2025; inferred from the human pair; PMID 38587072
- IGF1 (Insulin-like growth factor 1): listed by ConnectomeDB2025; inferred from the human pair; PMID 22351760
- IGF2 (Insulin-like growth factor 2): listed by ConnectomeDB2025; inferred from the human pair; PMID 28873464
- LAMA1: listed by ConnectomeDB2025; inferred from the human pair; PMID 7699012, 7721947
- LAMA2: listed by ConnectomeDB2025; inferred from the human pair; PMID 7721947
- LAMA3: listed by ConnectomeDB2025; inferred from the human pair; PMID 16413178, 16571677
- LAMA5: listed by ConnectomeDB2025; inferred from the human pair; PMID 16413178
- LAMB1: listed by ConnectomeDB2025; inferred from the human pair; PMID 16413178, 7699012, 7721947
- LAMB2: listed by ConnectomeDB2025; inferred from the human pair; PMID 16413178, 7721947
- LAMB3: listed by ConnectomeDB2025; inferred from the human pair; PMID 16413178
- LAMC1: listed by ConnectomeDB2025; inferred from the human pair; PMID 7699012
- LAMC2: listed by ConnectomeDB2025; inferred from the human pair; PMID 16413178
- LGALS3: listed by ConnectomeDB2025; inferred from the human pair; PMID 29549127
- NRG1: listed by ConnectomeDB2025; inferred from the human pair; PMID 20682778

Receptor: ITGB4